Fatty acid degradation - Pukyongia salina
KEGG pathway aue00071
Organism: Pukyongia salina (Prokaryotes > Bacteria > Bacteroidota > Pukyongia)
The steps and any description are KEGG's general ones. This genome's genes are matched to them by orthology.
Only part of this genome's gene assignments is listed here.
Class: Metabolism > Lipid metabolism

Reactions:
- 3-Oxohexanoyl-CoA <=> Butanoyl-CoA + Acetyl-CoA. Acetyl-CoA + Butanoyl-CoA <=> CoA + 3-Oxohexanoyl-CoA (R01177, EC 2.3.1.9). Catalysed by acetyl-CoA C-acetyltransferase: C5O00_12300.
- Acetoacetyl-CoA <=> Acetyl-CoA. 2 Acetyl-CoA <=> CoA + Acetoacetyl-CoA (R00238, EC 2.3.1.9). Catalysed by acetyl-CoA C-acetyltransferase: C5O00_12300.
- Aldehyde <=> Fatty acid. Aldehyde + NAD+ + H2O <=> Fatty acid + NADH + H+ (R00631, EC 1.2.1.3). Catalysed by aldehyde dehydrogenase (NAD+): C5O00_14105.
